Pathway: Homologous recombination - Mycoplasmopsis fermentans M64
KEGG pathway mfm03440
Organism: Mycoplasmopsis fermentans M64 (Prokaryotes > Bacteria > Mycoplasmatota > Mycoplasmopsis)
Genes are placed on KEGG's reference pathway by orthology. The organism may not use every step.
Class: Genetic Information Processing > Replication and repair

Homologous recombination (HR) is essential for the accurate repair of DNA double-strand breaks (DSBs), potentially lethal lesions. HR takes place in the late S-G2 phase of the cell cycle and involves the generation of a single-stranded region of DNA, followed by strand invasion, formation of a Holliday junction, DNA synthesis using the intact strand as a template, branch migration and resolution. It is investigated that RecA/Rad51 family proteins play a central role. The breast cancer susceptibility protein Brca2 and the RecQ helicase BLM (Bloom syndrome mutated) are tumor suppressors that maintain genome integrity, at least in part, through HR.

Genes
  MfeM64YM_0800: Hypothetical Protein [K03111]
  ssb (MfeM64YM_0312): Single-stranded DNA-binding protein [K03111]
  MfeM64YM_0382: Putative Single-stranded DNA-binding protein [K03111]
  MfeM64YM_0453: Putative Single-stranded DNA-binding protein [K03111]
  MfeM64YM_0848: Hypothetical Protein [K03111]
  recO (MfeM64YM_0630): DNA repair protein recO [K03584]
  recR (MfeM64YM_0973): Recombination protein RecR [K06187]
  recA (MfeM64YM_0673): Protein RecA [K03553]
  ruvA-3 (MfeM64YM_0318): Holliday junction ATP-dependent DNA helicase RuvA [K03550]
  ruvA-1 (MfeM64YM_0103): Holliday junction ATP-dependent DNA helicase RuvA [K03550]
  ruvA-2 (MfeM64YM_0233): Holliday junction ATP-dependent DNA helicase RuvA [K03550]
  ruvA-5 (MfeM64YM_0479): Holliday junction ATP-dependent DNA helicase RuvA [K03550]
  ruvB-3 (MfeM64YM_0319): Holliday junction ATP-dependent DNA helicase RuvB [K03551; EC 5.6.2.4]
  ruvB-1 (MfeM64YM_0105): Holliday junction ATP-dependent DNA helicase RuvB [K03551; EC 5.6.2.4]
  ruvB-2 (MfeM64YM_0235): Holliday junction ATP-dependent DNA helicase ruvB [K03551; EC 5.6.2.4]
  ruvB-4 (MfeM64YM_0477): Holliday junction ATP-dependent DNA helicase RuvB [K03551; EC 5.6.2.4]
  MfeM64YM_0790: Transcriptional regulator [K03655; EC 5.6.2.4]
  recG (MfeM64YM_0148): ATP-dependent DNA helicase [K03655; EC 5.6.2.4]
  MfeM64YM_0558: Predicted transcriptional regulator with HTH domain [K03655; EC 5.6.2.4]
  MfeM64YM_0699: Putative transcriptional regulator [K03655; EC 5.6.2.4]
  MfeM64YM_0819: Putative transcriptional regulator [K03655; EC 5.6.2.4]
  recD (MfeM64YM_1066): Exodeoxyribonuclease V, alpha subunit [K03581; EC 3.1.11.5]
  dnaE (MfeM64YM_0873): DNA polymerase III alpha subunit [K02337; EC 2.7.7.7]
  polC (MfeM64YM_1029): DNA polymerase III alpha subunit [K03763; EC 2.7.7.7]
  dnaN (MfeM64YM_0002): DNA polymerase III beta subunit [K02338; EC 2.7.7.7]
  dnaX (MfeM64YM_0971): DNA polymerase III subunits gamma and tau [K02343; EC 2.7.7.7]
  holA (MfeM64YM_0635): DNA polymerase III delta subunit [K02340; EC 2.7.7.7]
  holB (MfeM64YM_0975): DNA polymerase III subunit delta [K02341; EC 2.7.7.7]
